Fatty acid degradation - Francisella philomiragia GA01-2794
KEGG pathway fpz00071
Organism: Francisella philomiragia GA01-2794 (Prokaryotes > Bacteria > other Gammaproteobacteria > Francisella)
The steps and any description are KEGG's general ones. This genome's genes are matched to them by orthology.
Class: Metabolism > Lipid metabolism

## beta-Oxidation (module M00087, partly present)
(1) Palmitoyl-CoA => trans-Hexadec-2-enoyl-CoA. Palmitoyl-CoA + FAD <=> trans-Hexadec-2-enoyl-CoA + FADH2 (R01279, EC 1.3.99.-). Catalysed by acyl-CoA dehydrogenase: LA55_1672.
(2) trans-Hexadec-2-enoyl-CoA <=> (S)-3-Hydroxyhexadecanoyl-CoA. Reaction R04738. No gene is listed for this step.
(3) (S)-3-Hydroxyhexadecanoyl-CoA <=> 3-Oxopalmitoyl-CoA. (S)-3-Hydroxyhexadecanoyl-CoA + NAD+ <=> 3-Oxopalmitoyl-CoA + NADH + H+ (R04737, EC 1.1.1.35). Catalysed by 3-hydroxyacyl-CoA dehydrogenase: LA55_1673.
(4) 3-Oxopalmitoyl-CoA <=> Tetradecanoyl-CoA + Acetyl-CoA. Tetradecanoyl-CoA + Acetyl-CoA <=> CoA + 3-Oxopalmitoyl-CoA (R03991, EC 2.3.1.16). Catalysed by acetyl-CoA acyltransferase: LA55_1674.
(5) Tetradecanoyl-CoA => trans-Tetradec-2-enoyl-CoA. Tetradecanoyl-CoA + FAD <=> trans-Tetradec-2-enoyl-CoA + FADH2 (R03990, EC 1.3.99.-). Catalysed by acyl-CoA dehydrogenase: LA55_1672.
(6) trans-Tetradec-2-enoyl-CoA <=> (S)-3-Hydroxytetradecanoyl-CoA. Reaction R04740. No gene is listed for this step.
(7) (S)-3-Hydroxytetradecanoyl-CoA <=> 3-Oxotetradecanoyl-CoA. (S)-3-Hydroxytetradecanoyl-CoA + NAD+ <=> 3-Oxotetradecanoyl-CoA + NADH (R04739, EC 1.1.1.35). Catalysed by 3-hydroxyacyl-CoA dehydrogenase: LA55_1673.
(8) 3-Oxotetradecanoyl-CoA <=> Lauroyl-CoA + Acetyl-CoA. Lauroyl-CoA + Acetyl-CoA <=> CoA + 3-Oxotetradecanoyl-CoA (R03858, EC 2.3.1.16). Catalysed by acetyl-CoA acyltransferase: LA55_1674.
(9) Lauroyl-CoA => 2-trans-Dodecenoyl-CoA. Lauroyl-CoA + FAD <=> 2-trans-Dodecenoyl-CoA + FADH2 (R03857, EC 1.3.99.-). Catalysed by acyl-CoA dehydrogenase: LA55_1672.
(10) 2-trans-Dodecenoyl-CoA <=> (S)-3-Hydroxydodecanoyl-CoA. Reaction R04170. No gene is listed for this step.
(11) (S)-3-Hydroxydodecanoyl-CoA <=> 3-Oxododecanoyl-CoA. (S)-3-Hydroxydodecanoyl-CoA + NAD+ <=> 3-Oxododecanoyl-CoA + NADH + H+ (R04741, EC 1.1.1.35). Catalysed by 3-hydroxyacyl-CoA dehydrogenase: LA55_1673.
(12) 3-Oxododecanoyl-CoA <=> Decanoyl-CoA + Acetyl-CoA. Decanoyl-CoA + Acetyl-CoA <=> CoA + 3-Oxododecanoyl-CoA (R04742, EC 2.3.1.16). Catalysed by acetyl-CoA acyltransferase: LA55_1674.
(13) Decanoyl-CoA => trans-Dec-2-enoyl-CoA. Decanoyl-CoA + FAD <=> trans-Dec-2-enoyl-CoA + FADH2 (R04754, EC 1.3.99.-). Catalysed by acyl-CoA dehydrogenase: LA55_1672.
(14) trans-Dec-2-enoyl-CoA <=> (S)-Hydroxydecanoyl-CoA. Reaction R04744. No gene is listed for this step.
(15) (S)-Hydroxydecanoyl-CoA <=> 3-Oxodecanoyl-CoA. (S)-Hydroxydecanoyl-CoA + NAD+ <=> 3-Oxodecanoyl-CoA + NADH + H+ (R04743, EC 1.1.1.35). Catalysed by 3-hydroxyacyl-CoA dehydrogenase: LA55_1673.
(16) 3-Oxodecanoyl-CoA <=> Octanoyl-CoA + Acetyl-CoA. Octanoyl-CoA + Acetyl-CoA <=> CoA + 3-Oxodecanoyl-CoA (R03778, EC 2.3.1.16). Catalysed by acetyl-CoA acyltransferase: LA55_1674.
(17) Octanoyl-CoA => trans-Oct-2-enoyl-CoA. Octanoyl-CoA + FAD <=> trans-Oct-2-enoyl-CoA + FADH2 (R03777, EC 1.3.99.-). Catalysed by acyl-CoA dehydrogenase: LA55_1672.
(18) trans-Oct-2-enoyl-CoA <=> (S)-3-Hydroxyoctanoyl-CoA. Reaction R04746. No gene is listed for this step.
(19) (S)-3-Hydroxyoctanoyl-CoA <=> 3-Oxooctanoyl-CoA. (S)-3-Hydroxyoctanoyl-CoA + NAD+ <=> 3-Oxooctanoyl-CoA + NADH + H+ (R04745, EC 1.1.1.35). Catalysed by 3-hydroxyacyl-CoA dehydrogenase: LA55_1673.
(20) 3-Oxooctanoyl-CoA <=> Hexanoyl-CoA + Acetyl-CoA. Hexanoyl-CoA + Acetyl-CoA <=> CoA + 3-Oxooctanoyl-CoA (R04747, EC 2.3.1.16). Catalysed by acetyl-CoA acyltransferase: LA55_1674.
(21) Hexanoyl-CoA => trans-Hex-2-enoyl-CoA. Hexanoyl-CoA + FAD <=> trans-Hex-2-enoyl-CoA + FADH2 (R04751, EC 1.3.99.-). Catalysed by acyl-CoA dehydrogenase: LA55_1672.
(22) trans-Hex-2-enoyl-CoA <=> (S)-Hydroxyhexanoyl-CoA. Reaction R04749. No gene is listed for this step.
(23) (S)-Hydroxyhexanoyl-CoA <=> 3-Oxohexanoyl-CoA. (S)-Hydroxyhexanoyl-CoA + NAD+ <=> 3-Oxohexanoyl-CoA + NADH + H+ (R04748, EC 1.1.1.35). Catalysed by 3-hydroxyacyl-CoA dehydrogenase: LA55_1673.
(24) 3-Oxohexanoyl-CoA <=> Butanoyl-CoA + Acetyl-CoA. Acetyl-CoA + Butanoyl-CoA <=> CoA + 3-Oxohexanoyl-CoA (R01177, EC 2.3.1.16). Catalysed by acetyl-CoA acyltransferase: LA55_1674.
(25) Butanoyl-CoA => Crotonoyl-CoA. Butanoyl-CoA + FAD <=> FADH2 + Crotonoyl-CoA (R01175, EC 1.3.99.-). Catalysed by acyl-CoA dehydrogenase: LA55_1672.
(26) Crotonoyl-CoA <=> (S)-3-Hydroxybutanoyl-CoA. Reaction R03026. No gene is listed for this step.
(27) (S)-3-Hydroxybutanoyl-CoA <=> Acetoacetyl-CoA. (S)-3-Hydroxybutanoyl-CoA + NAD+ <=> Acetoacetyl-CoA + NADH + H+ (R01975, EC 1.1.1.35). Catalysed by 3-hydroxyacyl-CoA dehydrogenase: LA55_1673.
(28) Acetoacetyl-CoA <=> Acetyl-CoA. 2 Acetyl-CoA <=> CoA + Acetoacetyl-CoA (R00238, EC 2.3.1.16). Catalysed by acetyl-CoA acyltransferase: LA55_1674.

## Further reactions
  Hexadecanoic acid <=> Palmitoyl-CoA. ATP + Hexadecanoic acid + CoA <=> AMP + Palmitoyl-CoA + Diphosphate (R01280, EC 6.2.1.3). Catalysed by long-chain-fatty-acid---CoA ligase: LA55_1433, LA55_1671.
  Primary alcohol <=> Aldehyde. Primary alcohol + NAD+ <=> Aldehyde + NADH + H+ (R00623, EC 1.1.1.1). Catalysed by S-(hydroxymethyl)glutathione dehydrogenase / alcohol dehydrogenase: LA55_405.

## Modules complete in this genome
  beta-Oxidation, acyl-CoA synthesis (M00086)
